Organism: Bos taurus

Ligands in cell-cell communication lists:
WNT3A: listed by ConnectomeDB2025; inferred from the human pair; PMID 21772251, 28420671
WNT5A: listed by ConnectomeDB2025; inferred from the human pair; PMID 26499793
WNT8A: listed by ConnectomeDB2025; inferred from the human pair; PMID 21772251

Receptor: PTK7